Organism: Alkaliphilus pronyensis. Proteins placed by automatic annotation (unreviewed entries).

Member: purine-nucleoside phosphorylase (EC 2.4.2.1). Genes: F8154_11675 (A0A6I0F768), F8154_11670 (A0A6I0F8S2)
  a purine 2'-deoxy-D-ribonucleoside + phosphate = a purine nucleobase + 2-deoxy-alpha-D-ribose 1-phosphate [RHEA:36431]

Pathway: purine nucleoside salvage (purine metabolism) in Alkaliphilus pronyensis.
